Non-phosphorylated Entner-Doudoroff pathway in Arcticibacterium luteifluviistationis SM1504T

Genome GCF_003258705.1 (Bacteroidota); 9 of 11 orthologous groups present.

- Gdh, Glucose 1-dehydrogenase (COG1063; EC 1.1.1.47): DJ013_RS00405 (WP_111369835.1, 338 aa), DJ013_RS09445 (WP_111371575.1, 340 aa), DJ013_RS10540 (WP_111371775.1, 341 aa)
- Gld, Glucose 1-dehydrogenase (COG2303; EC 1.1.5.9): DJ013_RS04515 (WP_111370573.1, 569 aa), DJ013_RS07140 (WP_111371057.1, 571 aa), DJ013_RS07145 (WP_111371058.1, 571 aa), DJ013_RS07220 (WP_111371072.1, 581 aa), DJ013_RS14905 (WP_111372743.1, 534 aa), DJ013_RS15115 (WP_111372787.1, 568 aa), DJ013_RS15965 (WP_111372951.1, 569 aa), DJ013_RS16955 (WP_111373137.1, 567 aa), DJ013_RS20210 (WP_111373736.1, 572 aa)
- Gnl, Gluconolactonase (COG3386; EC 3.1.1.17): DJ013_RS02390 (WP_111370187.1, 354 aa), DJ013_RS07690 (WP_111371161.1, 296 aa), DJ013_RS14365 (WP_162628192.1, 768 aa), DJ013_RS15300 (WP_111372822.1, 334 aa)
- GntK, Gluconate kinase (COG3265; EC 2.7.1.12): DJ013_RS10580 (WP_229201337.1, 625 aa)
- GntF, Gluconate kinase (COG1070; EC 2.7.1.12): DJ013_RS18945 (WP_111373498.1, 453 aa), DJ013_RS19910 (WP_111373680.1, 494 aa), DJ013_RS20010 (WP_111373700.1, 456 aa)
- Gad, Gluconate dehydratase (COG4948; EC 4.2.1.39): DJ013_RS00395 (WP_111369833.1, 364 aa), DJ013_RS00460 (WP_111369846.1, 384 aa), DJ013_RS01355 (WP_111369999.1, 361 aa), DJ013_RS02615 (WP_111370226.1, 405 aa), DJ013_RS10380 (WP_229201333.1, 368 aa), DJ013_RS14440 (WP_229201216.1, 405 aa), DJ013_RS14470 (WP_111372596.1, 415 aa), DJ013_RS14480 (WP_111372600.1, 450 aa), DJ013_RS16270 (WP_111373011.1, 505 aa), DJ013_RS17225 (WP_111373187.1, 338 aa), DJ013_RS21525 (WP_111373991.1, 423 aa)
- CutA, Glyceraldehyde dehydrogenase large chain (COG1529; EC 1.2.99.8): DJ013_RS07085 (WP_111371046.1, 717 aa), DJ013_RS11620 (WP_111371980.1, 719 aa), DJ013_RS19610 (WP_111373625.1, 709 aa)
- CutC, Glyceraldehyde dehydrogenase small chain (COG2080; EC 1.2.99.8): DJ013_RS07080 (WP_111374199.1, 159 aa), DJ013_RS11625 (WP_111371981.1, 159 aa), DJ013_RS19605 (WP_111373624.1, 153 aa)
- GarK, Glycerate 2-kinase (COG1929; EC 2.7.1.165): DJ013_RS18930 (WP_111373495.1, 366 aa)
Not found in this genome: CutB (COG1319), GckA (COG2379)
